# Bacterial invasion of epithelial cells - Bos indicus (zebu cattle)
KEGG pathway biu05100
Organism: Bos indicus (zebu cattle) (Eukaryotes > Animals > Mammals > Artiodactyla)
Genes are placed on KEGG's reference pathway by orthology. The organism may not use every step.
Class: Human Diseases > Infectious disease: bacterial

[Interactions and regulation (reference wiring, genes placed by orthology)]
CDH1 activates CTNNB1.
CTNNB1 is linked to CTNNA3 group (CTNNA3, CTNNA1, CTNNA2, 109562114 [CTNNA]) and ARHGAP10 (relation type not given).
ARHGAP10 activates ACTG1/ACTB.
CBL ubiquitinates MET.
MET phosphorylates GAB1.
GAB1 activates PIK3R3 group (PIK3R3, PIK3R2, PIK3R1, PIK3CA, PIK3CB, PIK3CD) and CRKL/CRK.
PIK3R3 group activates CDC42.
CDC42 activates WASL.
WASL activates ACTR2 group (ACTR2, ACTR3B, ACTR3, ARPC5L, ARPC4, ARPC3, ARPC1B, ARPC1A, ARPC2).
ACTR2 group activates ACTG1/ACTB.
CRKL/CRK activates DOCK1.
DOCK1 activates RAC1.
RAC1 activates WASF1/WASF2.
WASF1/WASF2 activates ACTR2 group.
SRC activates HCLS1/CTTN and PTK2.
HCLS1/CTTN activates DNM1 group (DNM1, DNM3, DNM2, 109560938 [DNM2]).
PTK2 activates BCAR1.
BCAR1 phosphorylates PXN.
PXN activates ACTG1/ACTB.
ITGA5/ITGB1 activates ILK.
ILK phosphorylates PXN.
ARHGEF26 activates RHOG/109555416 [RHOG].
RHOG/109555416 [RHOG] activates ELMO1/ELMO2/ELMO3.
ELMO1/ELMO2/ELMO3 activates DOCK1.
RHOA activates ACTG1/ACTB.
VCL activates ACTG1/ACTB.

[Genes]
PIK3CA (109557823): LOW QUALITY PROTEIN: phosphatidylinositol 4,5-bisphosphate 3-kinase catalytic subunit alpha isoform [K00922; EC 2.7.1.153]
PIK3CB (109559805): phosphatidylinositol 4,5-bisphosphate 3-kinase catalytic subunit beta isoform [K00922; EC 2.7.1.153]
PIK3CD (109570415): phosphatidylinositol 4,5-bisphosphate 3-kinase catalytic subunit delta isoform [K00922; EC 2.7.1.153]
DNM1 (109566503): dynamin-1 isoform X1 [K01528; EC 3.6.5.5]
DNM3 (109570608): dynamin-3 isoform X1 [K01528; EC 3.6.5.5]
CTNNB1 (109576112): catenin beta-1 [K02105]
PIK3R3 (109556345): phosphoinositide-3-kinase regulatory subunit alpha/beta/delta [K02649]
PIK3R2 (109561418): phosphatidylinositol 3-kinase regulatory subunit beta [K02649]
PIK3R1 (109574805): LOW QUALITY PROTEIN: phosphatidylinositol 3-kinase regulatory subunit alpha [K02649]
RAC1 (109578192): ras-related C3 botulinum toxin substrate 1 [K04392]
CDC42 (109574100): cell division control protein 42 homolog [K04393]
CRKL (109570977): crk-like protein [K04438]
CRK (109573847): adapter molecule crk isoform X1 [K04438]
RHOA (109576171): transforming protein RhoA [K04513]
CLTA (109563034): clathrin light chain A isoform X1 [K04644]
CLTB (109561880): clathrin light chain B [K04645]
CLTC (109573167): clathrin heavy chain 1 [K04646]
CBL (109568806): E3 ubiquitin-protein ligase CBL [K04707; EC 2.3.2.27]
MET (109557411): LOW QUALITY PROTEIN: hepatocyte growth factor receptor [K05099; EC 2.7.10.1]
CDH1 (109572856): cadherin-1 [K05689]
CTNNA3 (109553763): catenin alpha-3 isoform X1 [K05691]
CTNNA1 (109562070): catenin alpha-1 [K05691]
109562114: catenin alpha-1 [K05691]
CTNNA2 (109566189): catenin alpha-2 [K05691]
ACTG1 (109573916): actin, cytoplasmic 2 [K05692]
ACTB (109578544): actin, cytoplasmic 1 [K05692]
VCL (109553704): vinculin isoform X1 [K05700]
SRC (109567428): proto-oncogene tyrosine-protein kinase Src [K05704; EC 2.7.10.2]
ITGB1 (109567924): integrin beta-1 isoform X1 [K05719]
PTK2 (109568429): LOW QUALITY PROTEIN: focal adhesion kinase 1 [K05725; EC 2.7.10.2]
BCAR1 (109572528): breast cancer anti-estrogen resistance protein 1 [K05726]
WASF2 (109573135): wiskott-Aldrich syndrome protein family member 2 [K05748]
WASF1 (109563830): wiskott-Aldrich syndrome protein family member 1 [K05753]
ARPC5L (109566463): actin-related protein 2/3 complex subunit 5-like protein isoform X1 [K05754]
ARPC4 (109576104): actin-related protein 2/3 complex subunit 4 [K05755]
ARPC3 (109571388): actin-related protein 2/3 complex subunit 3 [K05756]
ARPC1B (109566896): actin-related protein 2/3 complex subunit 1B [K05757]
ARPC1A (109578095): actin-related protein 2/3 complex subunit 1A [K05757]
ARPC2 (109570492): actin-related protein 2/3 complex subunit 2 [K05758]
PXN (109571069): paxillin isoform X1 [K05760]
HCLS1 (109553058): hematopoietic lineage cell-specific protein [K06106]
CTTN (109554420): src substrate cortactin isoform X1 [K06106]
ILK (109569757): integrin-linked protein kinase [K06272; EC 2.7.11.1]
CAV1 (109557414): caveolin-1 isoform X1 [K06278]
SHC1 (109553931): SHC-transforming protein 1 isoform X1 [K06279]
ITGA5 (109558343): integrin alpha-5 [K06484]
109555416: rho-related GTP-binding protein RhoG-like [K07863]
RHOG (109569017): rho-related GTP-binding protein RhoG [K07863]
GAB1 (109571216): GRB2-associated-binding protein 1 isoform X1 [K09593]
ELMO1 (109557442): engulfment and cell motility protein 1 [K12366]
CAV2 (109557415): caveolin-2 [K12958]
CAV3 (109576337): caveolin-3 [K12959]
DOCK1 (109553009): dedicator of cytokinesis protein 1 [K13708]
MAD2L2 (109570550): mitotic spindle assembly checkpoint protein MAD2B [K13728]
ARHGAP10 (109570857): Rho GTPase-activating protein 10 [K13736]
SEPTIN1 (109578359): septin-1 [K13737]
CD2AP (109577188): CD2-associated protein [K13738]
ARHGEF26 (109559123): Rho guanine nucleotide exchange factor 26 [K13744]
SEPTIN3 (109559873): neuronal-specific septin-3 isoform X1 [K16938]
SEPTIN9 (109573918): septin-9 isoform X1 [K16938]
SEPTIN12 (109578661): septin-12 isoform X1 [K16938]
SEPTIN11 (109560606): septin-11 isoform X1 [K16939]
SEPTIN8 (109561810): septin-8 isoform X1 [K16939]
SEPTIN2 (109556940): septin-2 [K16942]
ACTR2 (109566217): actin-related protein 2 [K17260]
SHC2 (109561056): SHC-transforming protein 2 [K17447]
SHC3 (109562580): SHC-transforming protein 3 [K17448]
SHC4 (109565147): SHC-transforming protein 4 [K17449]
ACTR3B (109557815): actin-related protein 3B isoform X1 [K18584]
ACTR3 (109568436): actin-related protein 3 [K18584]
ELMO2 (109567513): engulfment and cell motility protein 2 [K18985]
ELMO3 (109572682): engulfment and cell motility protein 3 [K19241]
109560938: dynamin-2-like [K23484; EC 3.6.5.5]
DNM2 (109561599): dynamin-2 [K23484; EC 3.6.5.5]
WASL (109557585): neural Wiskott-Aldrich syndrome protein [K23612]
